Resolution of Sister Chromatid Cohesion

Organism: Rattus norvegicus
Source: Reactome R-RNO-2500257; GO: mitotic sister chromatid segregation (GO:0000070)

Inferred computationally, by protein orthology, from the curated human pathway; names of forms and residue numbers follow that pathway's proteins.

Parent pathway: Mitotic Prometaphase

Evidence (PubMed): 11509732, 15339662, 19696148, 15737063, 9649503, 21878504, 16541025, 15723797, 14730319, 17113138, 21111234, 17112726, 21987589

Steps, following the curated links (steps without a link are placed after those that make their inputs):

Step 1. CDK1 phosphorylates CDCA5 (Sororin) at chromosomal arms
Reaction: 3 ATP [cytosol] + Sister Chromosomal Arms:Ac-Cohesin:PDS5:CDCA5:WAPAL [chromosome] => Sister Chromosomal Arms:Ac-Cohesin:PDS5:p-CDCA5:WAPAL [chromosome] + 3 ADP [cytosol]
Catalysed by: CCNB1,CCNB2:p-T161-CDK1 [cytosol], cyclin-dependent protein serine/threonine kinase activity (EC 2.7.11.22)
Where:
  Sister Chromosomal Arms:Ac-Cohesin:PDS5:CDCA5:WAPAL = complex of Ac-Cohesin:PDS5:CDCA5:WAPAL, 2 Sister Chromatid
  Ac-Cohesin:PDS5:CDCA5:WAPAL = complex of Ac-Cohesin Complex, Wapl, PDS5, CDCA5
  Ac-Cohesin Complex = complex of Q4KLH7, SMC1A, 2xAcK-SMC3 (Smc3), STAG1, STAG2
  2xAcK-SMC3 (Smc3): with N6-acetyl-L-lysine at 105, N6-acetyl-L-lysine at 106
  PDS5 = any of PDS5A, PDS5B
  Sister Chromosomal Arms:Ac-Cohesin:PDS5:p-CDCA5:WAPAL = complex of Ac-Cohesin:PDS5:p-CDCA5:WAPAL, 2 Sister Chromatid
  Ac-Cohesin:PDS5:p-CDCA5:WAPAL = complex of Ac-Cohesin Complex, phospho-Cdca5, Wapl, PDS5
  phospho-Cdca5: with O-phospho-L-threonine at 159, O-phospho-L-serine at 21, O-phospho-L-serine at 75
  CCNB1,CCNB2:p-T161-CDK1 = any of CCNB1:p-T161-CDK1, CCNB2:p-T161-CDK1
  CCNB1:p-T161-CDK1 = complex of p-T161-CDK1 (Cdk1), CCNB1
  p-T161-CDK1 (Cdk1): with O-phospho-L-threonine at 161
  CCNB2:p-T161-CDK1 = complex of p-T161-CDK1 (Cdk1), Homologues of CCNB2
  Homologues of CCNB2 = any of Ccnb2-ps2, CCNB2
Evidence (PubMed): 21878504, 21987589
Follows, from another pathway: CDCA5 (Sororin) enables cohesion of sister chromosomal arms (in Establishment of Sister Chromatid Cohesion)
Next: step 2

Step 2. Phosphorylation of cohesin by PLK1 at chromosomal arms
Reaction: 2 ATP [cytosol] + Sister Chromosomal Arms:Ac-Cohesin:PDS5:p-CDCA5:WAPAL [chromosome] => Sister Chromosomal Arms:p-STAG2,RAD21-Ac-Cohesin:PDS5:p-CDCA5:WAPAL [chromosome] + 2 ADP [cytosol]
Catalysed by: p-T210-PLK1 (Plk1) [cytosol], protein serine/threonine kinase activity (EC 2.7.11.-)
Where:
  Sister Chromosomal Arms:p-STAG2,RAD21-Ac-Cohesin:PDS5:p-CDCA5:WAPAL = complex of 2 Sister Chromatid, p-STAG2,RAD21-Ac-Cohesin:PDS5:p-CDCA5:WAPAL
  p-STAG2,RAD21-Ac-Cohesin:PDS5:p-CDCA5:WAPAL = complex of phospho-Cdca5, Wapl, PDS5, p-STAG2,RAD21-Ac-Cohesin
  p-STAG2,RAD21-Ac-Cohesin = complex of p-S454-RAD21 homologue Q4KLH7, SMC1A, 2xAcK-SMC3 (Smc3), STAG1, phospho-Stag2
  p-S454-RAD21 homologue Q4KLH7: with O-phospho-L-serine at 454
  phospho-Stag2: with phosphorylated residue
  p-T210-PLK1 (Plk1): with O-phospho-L-threonine at 210
Evidence (PubMed): 11509732, 15241476, 15737063, 21987589, 11931760
Follows, from another pathway: PLK1 phosphorylates BORA (in Regulation of PLK1 Activity at G2/M Transition)
Next: step 3

Step 3. Resolution of sister chromatids
Reaction: Sister Chromosomal Arms:p-STAG2,RAD21-Ac-Cohesin:PDS5:p-CDCA5:WAPAL [chromosome] => p-Ac-Cohesin:PDS5:WAPAL [cytosol] + phospho-Cdca5 [cytosol] + 2 Sister Chromatid [chromosome]
Where:
  p-Ac-Cohesin:PDS5:WAPAL = complex of Wapl, PDS5, p-Ac-Cohesin
  p-Ac-Cohesin = complex of STAG1, p-S454-RAD21 homologue Q4KLH7, phospho-Stag2, SMC1A, 2xAcK-SMC3 (Smc3)
Evidence (PubMed): 11509732, 9649503, 19696148, 21878504, 17113138, 16682347, 17112726, 21111234, 15737063, 21987589
Next: step 4

Step 4. Deacetylation of cohesin
Reaction: p-Ac-Cohesin:PDS5:WAPAL + 2 CoA-SH => p-Cohesin:PDS5:WAPAL + 2 Ac-CoA
Compartment: cytosol
Catalysed by: HDAC8, histone deacetylase activity (EC 3.5.1.98)
Where:
  CoA-SH = coenzyme A(4-)
  p-Cohesin:PDS5:WAPAL = complex of Wapl, PDS5, p-Cohesin
  p-Cohesin = complex of STAG1, p-S454-RAD21 homologue Q4KLH7, phospho-Stag2, SMC1A, SMC3
  Ac-CoA = acetyl-CoA(4-)
  HDAC8 = any of HDAC8-1 (Hdac8)
Evidence (PubMed): 22885700

Step 5. Kinetochore assembly
Reaction: 2 Microtubule-bound kinetochore [cytosol] + Sister Centromeres:Ac-Cohesin:PDS5:CDCA5:WAPAL [chromosome, centromeric region] => Ac-Cohesin:PDS5:CDCA5:WAPAL:Sister Centromeres:Kinetochores:Microtubules [chromosome, centromeric region]
Where:
  Microtubule-bound kinetochore = complex of Kinetochore, 15 Microtubule
  Kinetochore = complex of KIF18A, Dynein complex, KIF2B, CCAN network, MAPRE1, CDC20, Pafah1b1, CENPE, Nup107-160 complex, CENPF, KIF2C, KIF2A, RANGAP1, Mitotic checkpoint complex, BUB1, SKA1, NDE1, TAOK1, B2RZ23, AHCTF1, RZZ complex, RCC2, PP2A, CLIP1, INCENP, CLASP1, NDEL1, B9D2, KMN network, PLK1, MAD1L1, Sgo1, Chromosome passenger complex, SPDL1, PPP1CC, RPS27, ERCC6L, NUDC, Homologues of SKA2, Sgo2, CKAP5, XPO1, CLASP2, RANBP2
  Dynein complex = complex of 2 DLCs, DHC dimer, 2 DLIs, 2 DICs
  DLCs = any of DYNLL1, DYNLL2
  DHC dimer = complex of 2 Dync1h1
  DLIs = any of Dync1li2, Dync1li1
  DICs = any of Dync1i1, Dync1i2
  CCAN network = complex of CENP-(H,I, K) complex, CENPL, CENPM, CENPT, CENP-O complex, Cenpc, CENPN, Ghost homologue of APITD1
  CENP-(H,I, K) complex = complex of CENPK, CENPI, CENPH
  CENP-O complex = complex of CENPP, CENPO, Cenpu, CENPQ, Itgb3bp
  Nup107-160 complex = complex of NUP85, NUP160, NUP107, NUP133, NUP37, SEC13, NUP43, Ghost homologue of SEH1L-1, NUP98-5
  Mitotic checkpoint complex = complex of MAD2L1, BUB1B, CDC20, Ghost homologue of BUB3
  RZZ complex = complex of ZWILCH, KNTC1, ZW10
  PP2A = complex of PP2A-subunit A, PP2A regulatory subunit B56, PP2A-catalytic subunit C
  PP2A-subunit A = any of Ppp2r1a, Ppp2r1b
  PP2A regulatory subunit B56 = any of Ppp2r5a, Ppp2r5b, PPP2R5D, PPP2R5C homologue D4A1A5, PPP2R5E
  PP2A-catalytic subunit C = any of PPP2CA, PPP2CB
  KMN network = complex of KNL1:ZWINT, Mis12 complex, NDC80 complex
  KNL1:ZWINT = complex of KNL1, ZWINT
  Mis12 complex = complex of MIS12, A0A8I6ADJ6, PMF1, F1M3N2
  NDC80 complex = complex of SPC25, SPC24, NDC80, NUF2
  Chromosome passenger complex = complex of INCENP, AURKB, BIRC5, CDCA8
  Homologues of SKA2 = any of Ska2l1, SKA2
  Microtubule = complex of 13 Microtubule protofilament
  Sister Centromeres:Ac-Cohesin:PDS5:CDCA5:WAPAL = complex of Centromere:Ac-Cohesin:PDS5:CDCA5:WAPAL, Sister Centromere
  Centromere:Ac-Cohesin:PDS5:CDCA5:WAPAL = complex of Sister Centromere, Ac-Cohesin:PDS5:CDCA5:WAPAL
  Ac-Cohesin:PDS5:CDCA5:WAPAL:Sister Centromeres:Kinetochores:Microtubules = complex of Ac-Cohesin:PDS5:WAPAL:Centromere:Kinetochore, Sister Centromere:Kinetochore, 30 Microtubule
  Ac-Cohesin:PDS5:WAPAL:Centromere:Kinetochore = complex of Ac-Cohesin:PDS5:CDCA5:WAPAL, Sister Centromere:Kinetochore
  Sister Centromere:Kinetochore = complex of Sister Centromere, Kinetochore
Evidence (PubMed): 18097444
Follows, from another pathway: CDCA5 (Sororin) enables cohesion of sister centromeres (in Establishment of Sister Chromatid Cohesion); Kinetochore capture of astral microtubules (in Mitotic Prometaphase)
Next: step 6

Step 6. CDK1 phosphorylates CDCA5 (Sororin) at centromeres
Reaction: 3 ATP [cytosol] + Ac-Cohesin:PDS5:CDCA5:WAPAL:Sister Centromeres:Kinetochores:Microtubules [chromosome, centromeric region] => Ac-Cohesin:PDS5:p-CDCA5:WAPAL:Sister Centromeres:Kinetochores:Microtubules [chromosome, centromeric region] + 3 ADP [cytosol]
Catalysed by: CCNB1,CCNB2:p-T161-CDK1 [cytosol], cyclin-dependent protein serine/threonine kinase activity (EC 2.7.11.22)
Where:
  Ac-Cohesin:PDS5:p-CDCA5:WAPAL:Sister Centromeres:Kinetochores:Microtubules = complex of Wapl, 2 Sister Centromere, 2 Microtubule-bound kinetochore, phospho-Cdca5, Ac-Cohesin Complex, PDS5
Evidence (PubMed): 21878504, 21987589
Next: step 7

Step 7. Phosphorylation of cohesin by PLK1 at centromeres
Reaction: 2 ATP [cytosol] + Ac-Cohesin:PDS5:p-CDCA5:WAPAL:Sister Centromeres:Kinetochores:Microtubules [chromosome, centromeric region] => p-STAG2,RAD21-Ac-Cohesin:PDS5:p-CDCA5:WAPAL:Sister Centromeres:Kinetochores:Microtubules [chromosome, centromeric region] + 2 ADP [cytosol]
Catalysed by: p-T210-PLK1 (Plk1) [cytosol], protein serine/threonine kinase activity (EC 2.7.11.-)
Where:
  p-STAG2,RAD21-Ac-Cohesin:PDS5:p-CDCA5:WAPAL:Sister Centromeres:Kinetochores:Microtubules = complex of Wapl, 2 Sister Centromere, 2 Microtubule-bound kinetochore, p-STAG2,RAD21-Ac-Cohesin, phospho-Cdca5, PDS5
Evidence (PubMed): 11509732, 16541025, 15737063
Follows, from another pathway: PLK1 phosphorylates BORA (in Regulation of PLK1 Activity at G2/M Transition)
Next: step 8

Step 8. PP2A-B56 dephosphorylates centromeric cohesin
Reaction: p-STAG2,RAD21-Ac-Cohesin:PDS5:p-CDCA5:WAPAL:Sister Centromeres:Kinetochores:Microtubules [chromosome, centromeric region] + H2O [cytosol] => p-RAD21-Ac-Cohesin:PDS5:p-CDCA5:WAPAL:Sister Centromeres:Kinetochores:Microtubules [chromosome, centromeric region] + Pi [cytosol]
Catalysed by: p-STAG2,RAD21-Ac-Cohesin:PDS5:p-CDCA5:WAPAL:Sister Centromeres:Kinetochores:Microtubules [chromosome, centromeric region], protein serine/threonine phosphatase activity (EC 3.1.3.16)
Where:
  p-RAD21-Ac-Cohesin:PDS5:p-CDCA5:WAPAL:Sister Centromeres:Kinetochores:Microtubules = complex of Wapl, 2 Sister Centromere, 2 Microtubule-bound kinetochore, p-RAD21-Ac-Cohesin, phospho-Cdca5, PDS5
  p-RAD21-Ac-Cohesin = complex of STAG2, 2xAcK-SMC3 (Smc3), SMC1A, STAG1, p-S454-RAD21 homologue Q4KLH7
Evidence (PubMed): 15339662, 16541025, 15723797, 14730319, 15737063, 18097444, 18716626, 19965387

Step 9. FIRRM binds PLK1
Reaction: p-T210-PLK1 (Plk1) + FIRRM => FIRRM:p-T210-PLK1
Compartment: cytosol
Where:
  FIRRM:p-T210-PLK1 = complex of p-T210-PLK1 (Plk1), FIRRM
Evidence (PubMed): 34260926
Next: step 10

Step 10. PLK1 phosphorylates FIRRM at S43
Reaction: ATP + FIRRM:p-T210-PLK1 => p-S43-FIRRM:p-T210-PLK1 + ADP
Compartment: cytosol
Catalysed by: FIRRM:p-T210-PLK1, protein serine/threonine kinase activity (active unit: p-T210-PLK1 (Plk1)) (EC 2.7.11.-)
Where:
  p-S43-FIRRM:p-T210-PLK1 = complex of p-T210-PLK1 (Plk1), phospho-Firrm {O-phospho-L-serine at 43}
Evidence (PubMed): 34260926
Next: step 11

Step 11. PLK1 phosphorylates FIRMM at S744
Reaction: ATP + p-S43-FIRRM:p-T210-PLK1 => p-T210-PLK1 (Plk1) + ADP + phospho-Firrm {O-phospho-L-serine at 43, O-phospho-L-serine at 744}
Compartment: cytosol
Catalysed by: p-S43-FIRRM:p-T210-PLK1, protein serine/threonine kinase activity (active unit: PLK1) (EC 2.7.11.-)
Evidence (PubMed): 34260926

Step 12. FIRRM binds PPP1CC
Reaction: PPP1CC + FIRRM => FIRRM:PPP1CC
Compartment: cytosol
Where:
  FIRRM:PPP1CC = complex of PPP1CC, FIRRM
Evidence (PubMed): 34260926

Step 13. PPP1CC dephosphorylates PLK1
Reaction: p-T210-PLK1 (Plk1) + H2O => PLK1 + Pi
Compartment: cytosol
Catalysed by: PPP1CC, protein serine/threonine phosphatase activity (EC 3.1.3.16)
Inhibitors (-): FIRRM:PPP1CC
Evidence (PubMed): 34260926

Members (107): A0A8I6ADJ6, Ahctf1, Aurkb, B2RZ23, B9d2, Birc5, Bub1, Bub1b, Ccnb1, Ccnb2, Ccnb2-ps2, Cdc20, Cdca5, Cdca8, Cdk1, Cenpc, Cenpe, Cenpf, Cenph, Cenpi, Cenpk, Cenpl, Cenpm, Cenpn, Cenpo, Cenpp, Cenpq, Cenpt, Cenpu, Ckap5, Clasp1, Clasp2, Clip1, D4A1A5, Dync1h1, Dync1i1, Dync1i2, Dync1li1, Dync1li2, Dynll1, Dynll2, Ercc6l, F1M3N2, Firrm, Hdac8, Incenp, Itgb3bp, Kif18a, Kif2a, Kif2b, Kif2c, Knl1, Kntc1, Mad1l1, Mad2l1, Mapre1, Mis12, Ndc80, Nde1, Ndel1, Nudc, Nuf2, Nup107, Nup133, Nup160, Nup37, Nup43, Nup85, Nup98, Pafah1b1, Pds5a, Pds5b, Plk1, Pmf1, Ppp1cc, Ppp2ca, Ppp2cb, Ppp2r1a, Ppp2r1b, Ppp2r5a, Ppp2r5b, Ppp2r5d, Ppp2r5e, Q4KLH7, Ranbp2, Rangap1, Rcc2, Rps27, Sec13, Sgo1, Sgo2, Ska1, Ska2, Ska2l1, Smc1a, Smc3, Spc24, Spc25, Spdl1, Stag1, Stag2, Taok1, Wapl, Xpo1, Zw10, Zwilch, Zwint